Organism: Zhihengliuella halotolerans. Proteins placed by automatic annotation (unreviewed entries).

Member: phosphatidylglycerol--prolipoprotein diacylglyceryl transferase (EC 2.5.1.145). Genes: lgt (EV380_0769, A0A4Q8AAR2)
  L-cysteinyl-[prolipoprotein] + a 1,2-diacyl-sn-glycero-3-phospho-(1'-sn-glycerol) = an S-1,2-diacyl-sn-glyceryl-L-cysteinyl-[prolipoprotein] + sn-glycerol 1-phosphate + H(+) [RHEA:56712]

Pathway: lipoprotein biosynthesis (diacylglyceryl transfer) (protein modification) in Zhihengliuella halotolerans.
